Chorismate biosynthesis in Alloscardovia macacae

Class: Metabolic intermediate biosynthesis. Proteins placed by automatic annotation (unreviewed entries).

Sub-pathway: chorismate from D-erythrose 4-phosphate and phosphoenolpyruvate
Step 1 of 7: 3-deoxy-7-phosphoheptulonate synthase (EC 2.5.1.54). Genes: ALMA_0550 (A0A261F4M0), ALMA_0551 (A0A261F4P8)
  D-erythrose 4-phosphate + phosphoenolpyruvate + H2O = 7-phospho-2-dehydro-3-deoxy-D-arabino-heptonate + phosphate [RHEA:14717]
Step 2 of 7: 3-dehydroquinate synthase (EC 4.2.3.4); shikimate kinase (EC 2.7.1.71). Genes: aroB (ALMA_1344, A0A261F1P3)
  7-phospho-2-dehydro-3-deoxy-D-arabino-heptonate = 3-dehydroquinate + phosphate [RHEA:21968]
  shikimate + ATP = 3-phosphoshikimate + ADP + H(+) [RHEA:13121]
Step 3 of 7: 3-dehydroquinate dehydratase (EC 4.2.1.10). Genes: aroQ (ALMA_1343, A0A261F1R4)
  3-dehydroquinate = 3-dehydroshikimate + H2O [RHEA:21096]
Step 4 of 7: shikimate dehydrogenase (NADP(+)) (EC 1.1.1.25). Genes: ALMA_0946 (A0A261F5Y9)
  shikimate + NADP(+) = 3-dehydroshikimate + NADPH + H(+) [RHEA:17737]
Step 6 of 7: 3-phosphoshikimate 1-carboxyvinyltransferase (EC 2.5.1.19). Genes: aroA (ALMA_0755, A0A261F5A9)
  3-phosphoshikimate + phosphoenolpyruvate = 5-O-(1-carboxyvinyl)-3-phosphoshikimate + phosphate [RHEA:21256]
Step 7 of 7: chorismate synthase (EC 4.2.3.5). Genes: aroC (ALMA_1345, A0A261F1V3)
  5-O-(1-carboxyvinyl)-3-phosphoshikimate = chorismate + phosphate [RHEA:21020]
